L-leucine biosynthesis in Natronorubrum sediminis

Class: Amino-acid biosynthesis. Proteins placed by automatic annotation (unreviewed entries).

Sub-pathway: L-leucine from 3-methyl-2-oxobutanoate
Step 2 of 4: 3-isopropylmalate dehydratase (EC 4.2.1.33). Genes: leuC (SAMN04487967_2397, A0A1H6FZ03), SAMN04487967_2396 (A0A1H6G0E8)
  (2R,3S)-3-isopropylmalate = (2S)-2-isopropylmalate [RHEA:32287]
Step 4 of 4: branched-chain-amino-acid transaminase (EC 2.6.1.42). Genes: ilvE (SAMN04487967_2275, A0A1H6G1S4)
  L-leucine + 2-oxoglutarate = 4-methyl-2-oxopentanoate + L-glutamate [RHEA:18321]
  L-isoleucine + 2-oxoglutarate = (S)-3-methyl-2-oxopentanoate + L-glutamate [RHEA:24801]
  L-valine + 2-oxoglutarate = 3-methyl-2-oxobutanoate + L-glutamate [RHEA:24813]
